Acetoin degradation in Micromonospora echinofusca

Class: Ketone degradation. Proteins placed by automatic annotation (unreviewed entries).

Other members. Genes: GA0070610_4029 (A0A1C5GDC6)
